Organism: Kytococcus aerolatus. Proteins placed by automatic annotation (unreviewed entries).

Sub-pathway: L-ectoine from L-aspartate 4-semialdehyde
Step 1 of 3: diaminobutyrate--2-oxoglutarate transaminase (EC 2.6.1.76). Genes: SAMN05445756_0633 (A0A212T824)
  L-2,4-diaminobutanoate + 2-oxoglutarate = L-aspartate 4-semialdehyde + L-glutamate [RHEA:11160]
Step 2 of 3: diaminobutyrate acetyltransferase (EC 2.3.1.178). Genes: ectA (SAMN05445756_0632, A0A212T7Y0)
  L-2,4-diaminobutanoate + acetyl-CoA = (2S)-4-acetamido-2-aminobutanoate + CoA + H(+) [RHEA:16901]
Step 3 of 3: ectoine synthase (EC 4.2.1.108). Genes: ectC (SAMN05445756_0634, A0A212T810)
  (2S)-4-acetamido-2-aminobutanoate = L-ectoine + H2O [RHEA:17281]

Pathway: ectoine biosynthesis (amine and polyamine biosynthesis) in Kytococcus aerolatus.
